Organism: Hathewaya proteolytica DSM 3090. Proteins placed by automatic annotation (unreviewed entries).

Sub-pathway: cob(II)yrinate a,c-diamide from sirohydrochlorin (anaerobic route)
Step 6 of 10: cobalt-precorrin-5B (C(1))-methyltransferase (EC 2.1.1.195). Genes: cbiD (SAMN02745248_01895, A0A1M6Q4J5)
  Co-precorrin-5B + S-adenosyl-L-methionine = Co-precorrin-6A + S-adenosyl-L-homocysteine [RHEA:26285]
Step 10 of 10: cobyrinate a,c-diamide synthase (glutamine-hydrolyzing) (EC 6.3.5.11). Genes: cbiA (SAMN02745248_01897, A0A1M6Q4N9)
  cob(II)yrinate + 2 L-glutamine + 2 ATP + 2 H2O = cob(II)yrinate a,c diamide + 2 L-glutamate + 2 ADP + 2 phosphate + 2 H(+) [RHEA:26289]

Sub-pathway: adenosylcobalamin from cob(II)yrinate a,c-diamide
Step 5 of 7: adenosylcobinamide-phosphate guanylyltransferase (EC 2.7.7.62); adenosylcobinamide kinase (EC 2.7.1.156). Genes: SAMN02745248_01904 (A0A1M6Q5H3)
  adenosylcob(III)inamide phosphate + GTP + H(+) = adenosylcob(III)inamide-GDP + diphosphate [RHEA:22712]
  adenosylcob(III)inamide + ATP = adenosylcob(III)inamide phosphate + ADP + H(+) [RHEA:15769]
  adenosylcob(III)inamide + GTP = adenosylcob(III)inamide phosphate + GDP + H(+) [RHEA:15765]
Step 7 of 7: adenosylcobinamide-GDP ribazoletransferase (EC 2.7.8.26). Genes: cobS (SAMN02745248_01903, A0A1M6Q559)
  alpha-ribazole + adenosylcob(III)inamide-GDP = adenosylcob(III)alamin + GMP + H(+) [RHEA:16049]
  alpha-ribazole 5'-phosphate + adenosylcob(III)inamide-GDP = adenosylcob(III)alamin 5'-phosphate + GMP + H(+) [RHEA:23560]

Not placed at a step:
Other members. Genes: SAMN02745248_01888 (A0A1M6Q3V6), SAMN02745248_01889 (A0A1M6Q482), SAMN02745248_01894 (A0A1M6Q4E6), SAMN02745248_01892 (A0A1M6Q4J8), SAMN02745248_01896 (A0A1M6Q4J9), SAMN02745248_01891 (A0A1M6Q4K3), SAMN02745248_01893 (A0A1M6Q4M7), cobD (SAMN02745248_01899, A0A1M6Q561), cobQ (SAMN02745248_01900, A0A1M6Q591), cbiN (SAMN02745248_01987, A0A1M6QE37), cbiM (SAMN02745248_01988, A0A1M6QE67)

Pathway: adenosylcobalamin biosynthesis (cofactor biosynthesis) in Hathewaya proteolytica DSM 3090.
